Pathway: Mismatch repair - Mucilaginibacter celer
KEGG pathway muh03430
Organism: Mucilaginibacter celer (Prokaryotes > Bacteria > Bacteroidota > Mucilaginibacter)
Derived from the reference map by orthology, which does not show that the pathway is active here.
Class: Genetic Information Processing > Replication and repair

Genes
  mutS (HYN43_013550): DNA mismatch repair protein MutS [K03555]
  HYN43_014915: endonuclease MutS2 [K07456]
  mutL (HYN43_026615): DNA mismatch repair endonuclease MutL [K03572]
  HYN43_020525: ATP-dependent helicase [K03657; EC 5.6.2.4]
  HYN43_005475: ATP-dependent DNA helicase [K03657; EC 5.6.2.4]
  recJ (HYN43_029740): single-stranded-DNA-specific exonuclease RecJ [K07462; EC 3.1.-.-]
  ssb (HYN43_003275): single-stranded DNA-binding protein [K03111]
  ssb (HYN43_007965): single-stranded DNA-binding protein [K03111]
  ssb (HYN43_008190): single-stranded DNA-binding protein [K03111]
  ssb (HYN43_021475): single-stranded DNA-binding protein [K03111]
  ssb (HYN43_001430): single-stranded DNA-binding protein [K03111]
  HYN43_017995: DNA polymerase III subunit alpha [K02337; EC 2.7.7.7]
  dnaN (HYN43_018450): DNA polymerase III subunit beta [K02338; EC 2.7.7.7]
  HYN43_001275: DNA polymerase III subunit gamma/tau [K02343; EC 2.7.7.7]
  holA (HYN43_017395): DNA polymerase III subunit delta [K02340; EC 2.7.7.7]
  HYN43_024120: hypothetical protein [K02341; EC 2.7.7.7]
  HYN43_013515: 3'-5' exonuclease [K02342; EC 2.7.7.7]
  HYN43_005190: DNA polymerase III subunit epsilon [K02342; EC 2.7.7.7]
  HYN43_004510: 3'-5' exonuclease [K02342; EC 2.7.7.7]
  ligA (HYN43_018545): NAD-dependent DNA ligase LigA [K01972; EC 6.5.1.2]
